A KEGG organism pathway
Organism: Anaerocellum diazotrophicum (Prokaryotes > Bacteria > other Bacillota > Caldicellulosiruptor)
Derived from the reference map by orthology, which does not show that the pathway is active here.
Only part of this genome's gene assignments is listed here.

[Interactions and regulation (reference wiring, genes placed by orthology)]
  fruB is linked to beta-D-Fructose 1,6-bisphosphate (relation type not given).

[Genes]
  fruB (CaldiYA01_22600): tagatose-6-phosphate kinase [K00882; EC 2.7.1.56]
  CaldiYA01_12260: hypothetical protein [K02784]
  CaldiYA01_20940: hypothetical protein [K02784]

This pathway is Phosphotransferase system (PTS) - Anaerocellum diazotrophicum.
KEGG pathway cdia02060
Class: Environmental Information Processing > Membrane transport
